Molybdopterin biosynthesis in Rhizopus microsporus ATCC 52813

Class: Cofactor biosynthesis. Proteins placed by automatic annotation (unreviewed entries).

Member: molybdopterin synthase (EC 2.8.1.12). Genes: RHIMIDRAFT_289956 (A0A2G4T4I1)
  2 [molybdopterin-synthase sulfur-carrier protein]-C-terminal-Gly-aminoethanethioate + cyclic pyranopterin phosphate + H2O = molybdopterin + 2 [molybdopterin-synthase sulfur-carrier protein]-C-terminal Gly-Gly + 2 H(+) [RHEA:26333]
Member: molybdopterin molybdotransferase (EC 2.10.1.1); molybdopterin adenylyltransferase (EC 2.7.7.75). Genes: RHIMIDRAFT_239287 (A0A2G4SQU3)
  adenylyl-molybdopterin + molybdate = Mo-molybdopterin + AMP + H(+) [RHEA:35047]
  molybdopterin + ATP + H(+) = adenylyl-molybdopterin + diphosphate [RHEA:31331]
Member: cyclic pyranopterin monophosphate synthase (EC 4.6.1.17). Genes: RHIMIDRAFT_268435 (A0A2G4SIV0)
  (8S)-3',8-cyclo-7,8-dihydroguanosine 5'-triphosphate = cyclic pyranopterin phosphate + diphosphate [RHEA:49580]
Other members. Genes: RHIMIDRAFT_278353 (A0A2G4SZL2)
